Organism: Mus musculus (translated from human by orthology)
Modification: phosphorylation
Evidence: text mining, prediction, high-throughput screens or automatic expansion of pathway diagrams; not curated as such by hand; the effect may be indirect

Proteins and sites reported downstream:
Bcar1: Tyr331 [NCI-PID; PMID 11355880]
Itgb1: Tyr783 [NCI-PID]
Mapk1: Thr183 [NCI-PID]; Tyr185 [NCI-PID]
Mapk3: Thr203 [NCI-PID]; Tyr205 [NCI-PID]
Stat3: Tyr704 [REACH; PMID 27036022]; Tyr705 [REACH; PMID 27036022]

Upstream protein: Ptp4a3
Protein name: Protein tyrosine phosphatase type IVA 3